A KEGG organism pathway
Organism: Methanosalsum zhilinae (Prokaryotes > Archaea > Methanobacteriota > Methanosalsum)
Projected from a reference pathway through KEGG orthologs, so not all of it need apply to this organism.

Reaction sequence 1:
(1) Sirohydrochlorin => Nickel-sirohydrochlorin. Sirohydrochlorin + Nickel(2+) <=> Nickel-sirohydrochlorin + 2 H+ (R11626, EC 4.99.1.11). Catalysed by sirohydrochlorin cobalto/nickelchelatase: Mzhil_0471.
(2) Nickel-sirohydrochlorin => Nickel-sirohydrochlorin a,c-diamide. Nickel-sirohydrochlorin + 2 ATP + 2 L-Glutamine + 2 H2O <=> Nickel-sirohydrochlorin a,c-diamide + 2 ADP + 2 L-Glutamate + 2 Orthophosphate (R11627, EC 6.3.5.12). Catalysed by Ni-sirohydrochlorin a,c-diamide synthase: Mzhil_0467.
(3) Nickel-sirohydrochlorin a,c-diamide => 15,17(3)-Seco-F430-17(3)-acid. ATP + Nickel-sirohydrochlorin a,c-diamide + 3 Reduced acceptor + H2O <=> ADP + Orthophosphate + 15,17(3)-Seco-F430-17(3)-acid + 3 Acceptor (R11628, EC 6.3.3.7). Catalysed by Ni-sirohydrochlorin a,c-diamide reductive cyclase subunit CfbC: Mzhil_0468; Ni-sirohydrochlorin a,c-diamide reductive cyclase subunit CfbD: Mzhil_0469.
(4) 15,17(3)-Seco-F430-17(3)-acid => Coenzyme F430. 15,17(3)-Seco-F430-17(3)-acid + ATP <=> Coenzyme F430 + ADP + Orthophosphate (R11629, EC 6.4.1.9). Catalysed by coenzyme F430 synthetase: Mzhil_0470.

Reaction sequence 2:
(1) Siroheme => 12,18-Didecarboxysiroheme. Siroheme <=> 12,18-Didecarboxysiroheme + 2 CO2 (R12000, EC 4.1.1.111). Catalysed by siroheme decarboxylase: Mzhil_1491, Mzhil_1492.
(2) 12,18-Didecarboxysiroheme <=> Fe-coproporphyrin III (R12001). Catalysed by Fe-coproporphyrin III synthase: Mzhil_0717.
(3) Fe-coproporphyrin III => Heme. Fe-coproporphyrin III + 2 S-Adenosyl-L-methionine <=> Heme + 2 CO2 + 2 5'-Deoxyadenosine + 2 L-Methionine (R12002, EC 1.3.98.6). Catalysed by AdoMet-dependent heme synthase: Mzhil_1490.

Reaction sequence 3 (genes listed for only part of it):
(1) Uroporphyrinogen III => Precorrin 2. 2 S-Adenosyl-L-methionine + Uroporphyrinogen III <=> 2 S-Adenosyl-L-homocysteine + Precorrin 2 (R03194, EC 2.1.1.107). Catalysed by uroporphyrin-III C-methyltransferase: Mzhil_1356.
(2) Precorrin 2 => Sirohydrochlorin. Precorrin 2 + NAD+ <=> Sirohydrochlorin + NADH + H+ (R03947, EC 1.3.1.76). Catalysed by precorrin-2 dehydrogenase: Mzhil_1493.
(3) Sirohydrochlorin => Cobalt-sirohydrochlorin. Sirohydrochlorin + Cobalt ion <=> Cobalt-sirohydrochlorin + 2 H+ (R05807, EC 4.99.1.3). Catalysed by sirohydrochlorin cobalto/nickelchelatase: Mzhil_0471.
(4) Cobalt-sirohydrochlorin => Cobalt-factor III. Cobalt-sirohydrochlorin + S-Adenosyl-L-methionine <=> Cobalt-factor III + S-Adenosyl-L-homocysteine (R05808, EC 2.1.1.151). Catalysed by precorrin-2/cobalt-factor-2 C20-methyltransferase: Mzhil_0180.
(5) Cobalt-factor III => Cobalt-precorrin 4. S-Adenosyl-L-methionine + Cobalt-factor III + Reduced acceptor <=> S-Adenosyl-L-homocysteine + Cobalt-precorrin 4 + Acceptor (R11580, EC 2.1.1.272). Catalysed by precorrin-3B C17-methyltransferase / cobalt-factor III methyltransferase: Mzhil_0183.
(6) Cobalt-precorrin 4 => Cobalt-precorrin 5A. Cobalt-precorrin 4 + S-Adenosyl-L-methionine <=> Cobalt-precorrin 5A + S-Adenosyl-L-homocysteine (R05810, EC 2.1.1.271). Catalysed by precorrin-4/cobalt-precorrin-4 C11-methyltransferase: Mzhil_0181.
(7) Cobalt-precorrin 5A => Cobalt-precorrin 5B. Reaction R07772. No gene is listed for this step.
(8) Cobalt-precorrin 5B => Cobalt-precorrin 6. Cobalt-precorrin 5B + S-Adenosyl-L-methionine <=> Cobalt-precorrin 6 + S-Adenosyl-L-homocysteine (R07773, EC 2.1.1.195). Catalysed by cobalt-precorrin-5B (C1)-methyltransferase: Mzhil_1940.
(9) Cobalt-precorrin 6 => Cobalt-dihydro-precorrin 6. Reaction R05812. No gene is listed for this step.
(10) Cobalt-dihydro-precorrin 6 => Cobalt-precorrin 7. Cobalt-dihydro-precorrin 6 + S-Adenosyl-L-methionine <=> Cobalt-precorrin 7 + S-Adenosyl-L-homocysteine + CO2 (R07774, EC 2.1.1.196). Catalysed by cobalt-precorrin-6B (C15)-methyltransferase: Mzhil_0179.
(11) Cobalt-precorrin 7 => Cobalt-precorrin 8. Cobalt-precorrin 7 + S-Adenosyl-L-methionine <=> Cobalt-precorrin 8 + S-Adenosyl-L-homocysteine (R07775, EC 2.1.1.289). Catalysed by cobalt-precorrin-7 (C5)-methyltransferase: Mzhil_1939.
(12) Cobalt-precorrin 8 <=> Cobyrinate (R05814, EC 5.4.99.60). Catalysed by precorrin-8X/cobalt-precorrin-8 methylmutase: Mzhil_0184.
(13) Cobyrinate => Cob(II)yrinate a,c diamide. Cobyrinate + 2 L-Glutamine + 2 ATP + 2 H2O <=> Cob(II)yrinate a,c diamide + 2 L-Glutamate + 2 ADP + 2 Orthophosphate (R05815, EC 6.3.5.11). Catalysed by cobyrinic acid a,c-diamide synthase: Mzhil_1676.

Reaction sequence 4 (genes listed for only part of it):
(1) L-Glutamate => L-Glutamyl-tRNA(Glu). tRNA(Glu) + L-Glutamate + ATP <=> L-Glutamyl-tRNA(Glu) + Diphosphate + AMP (R05578, EC 6.1.1.17). Catalysed by glutamyl-tRNA synthetase: Mzhil_1421.
(2) L-Glutamyl-tRNA(Glu) => (S)-4-Amino-5-oxopentanoate. L-Glutamyl-tRNA(Glu) + NADPH + H+ <=> (S)-4-Amino-5-oxopentanoate + tRNA(Glu) + NADP+ (R04109, EC 1.2.1.70). Catalysed by glutamyl-tRNA reductase: Mzhil_1494.
(3) (S)-4-Amino-5-oxopentanoate => 5-Aminolevulinate. 5-Aminolevulinate <=> (S)-4-Amino-5-oxopentanoate (R02272, EC 5.4.3.8). Catalysed by glutamate-1-semialdehyde 2,1-aminomutase: Mzhil_1496.
(4) 5-Aminolevulinate => Porphobilinogen. 2 5-Aminolevulinate <=> Porphobilinogen + 2 H2O (R00036, EC 4.2.1.24). Catalysed by porphobilinogen synthase: Mzhil_1495.
(5) Porphobilinogen => Hydroxymethylbilane. 4 Porphobilinogen + H2O <=> Hydroxymethylbilane + 4 Ammonia (R00084, EC 2.5.1.61). Catalysed by hydroxymethylbilane synthase: Mzhil_1497.
(6) Hydroxymethylbilane => Uroporphyrinogen III. Hydroxymethylbilane <=> Uroporphyrinogen III + H2O (R03165, EC 4.2.1.75). Catalysed by uroporphyrinogen-III synthase: Mzhil_0102, Mzhil_1355.
(7) Uroporphyrinogen III => Coproporphyrinogen III. Uroporphyrinogen III <=> Coproporphyrinogen III + 4 CO2 (R03197, EC 4.1.1.37). Catalysed by uroporphyrinogen decarboxylase: Mzhil_0354.
(8) Coproporphyrinogen III => Protoporphyrinogen IX. Reaction R03220 or R06895. No gene is listed for this step.
(9) Protoporphyrinogen IX => Protoporphyrin. Reaction R03222 or R09489 or R12605. No gene is listed for this step.
(10) Protoporphyrin => Heme. Reaction R00310. No gene is listed for this step.

Reaction sequence 5 (genes listed for only part of it):
(1) Uroporphyrinogen III => Precorrin 2. Reaction R03194 (Mzhil_1356), as in step 1 of reaction sequence 3.
(2) Precorrin 2 => Precorrin 3A. S-Adenosyl-L-methionine + Precorrin 2 <=> S-Adenosyl-L-homocysteine + Precorrin 3A + H+ (R03948, EC 2.1.1.130). Catalysed by precorrin-2/cobalt-factor-2 C20-methyltransferase: Mzhil_0180.
(3) Precorrin 3A => Precorrin 3B. Reaction R05217. No gene is listed for this step.
(4) Precorrin 3B => Precorrin 4. S-Adenosyl-L-methionine + Precorrin 3B <=> S-Adenosyl-L-homocysteine + Precorrin 4 (R05180, EC 2.1.1.131). Catalysed by precorrin-3B C17-methyltransferase / cobalt-factor III methyltransferase: Mzhil_0183.
(5) Precorrin 4 => Precorrin 5. S-Adenosyl-L-methionine + Precorrin 4 <=> S-Adenosyl-L-homocysteine + Precorrin 5 (R05181, EC 2.1.1.133). Catalysed by precorrin-4/cobalt-precorrin-4 C11-methyltransferase: Mzhil_0181.
(6) Precorrin 5 => Precorrin 6X. Reaction R05219. No gene is listed for this step.
(7) Precorrin 6X => Precorrin 6Y. Reaction R05150. No gene is listed for this step.
(8) Precorrin 6Y => Precorrin 8X. Reaction R05149. No gene is listed for this step.
(9) Precorrin 8X <=> Hydrogenobyrinate (R05177, EC 5.4.99.61). Catalysed by precorrin-8X/cobalt-precorrin-8 methylmutase: Mzhil_0184.
(10) Hydrogenobyrinate => Hydrogenobyrinate a,c diamide. Hydrogenobyrinate + 2 L-Glutamine + 2 ATP + 2 H2O <=> Hydrogenobyrinate a,c diamide + 2 Orthophosphate + 2 L-Glutamate + 2 ADP (R05224, EC 6.3.5.9). Catalysed by cobyrinic acid a,c-diamide synthase: Mzhil_1676.
(11) Hydrogenobyrinate a,c diamide => Cob(II)yrinate a,c diamide. Hydrogenobyrinate a,c diamide + Cobalt ion + ATP + H2O <=> Cob(II)yrinate a,c diamide + Orthophosphate + ADP + H+ (R05227, EC 6.6.1.2). Catalysed by cobaltochelatase CobN: Mzhil_0957.

Further reactions:
* Adenosyl cobyrinate a,c diamide => Adenosyl cobyrinate hexaamide. Adenosyl cobyrinate a,c diamide + 4 L-Glutamine + 4 ATP + 4 H2O <=> Adenosyl cobyrinate hexaamide + 4 L-Glutamate + 4 Orthophosphate + 4 ADP (R05225, EC 6.3.5.10). Catalysed by adenosylcobyric acid synthase: Mzhil_0178.
* Adenosyl cobyrinate hexaamide => Adenosyl cobinamide. ATP + Adenosyl cobyrinate hexaamide + (R)-1-Aminopropan-2-ol <=> ADP + Orthophosphate + Adenosyl cobinamide (R07302, EC 6.3.1.10). Catalysed by adenosylcobinamide-phosphate synthase: Mzhil_1401.
* Adenosyl cobyrinate hexaamide => Adenosyl cobinamide phosphate. Adenosyl cobyrinate hexaamide + D-1-Aminopropan-2-ol O-phosphate + ATP <=> Adenosyl cobinamide phosphate + ADP + Orthophosphate (R06529, EC 6.3.1.10). Catalysed by adenosylcobinamide-phosphate synthase: Mzhil_1401.
* Adenosyl cobinamide phosphate => Adenosine-GDP-cobinamide. Adenosyl cobinamide phosphate + GTP <=> Adenosine-GDP-cobinamide + Diphosphate (R05222, EC 2.7.7.62). Catalysed by adenosylcobinamide-phosphate guanylyltransferase: Mzhil_1403, Mzhil_1398.
* Adenosine-GDP-cobinamide + alpha-Ribazole => Cobamide coenzyme. Cobamide coenzyme + GMP <=> Adenosine-GDP-cobinamide + alpha-Ribazole (R05223, EC 2.7.8.26). Catalysed by adenosylcobinamide-GDP ribazoletransferase: Mzhil_1399.
* Uroporphyrinogen I => Coproporphyrinogen I. Uroporphyrinogen I <=> Coproporphyrinogen I + 4 CO2 (R04972, EC 4.1.1.37). Catalysed by uroporphyrinogen decarboxylase: Mzhil_0354.
* Adenosyl cobinamide => Adenosyl cobyrinate hexaamide. Adenosyl cobyrinate hexaamide + (R)-1-Aminopropan-2-ol <=> Adenosyl cobinamide + H2O (R05226, EC 3.5.1.90). Catalysed by adenosylcobinamide hydrolase: Mzhil_0770.
* L-Threonine O-3-phosphate => D-1-Aminopropan-2-ol O-phosphate. L-Threonine O-3-phosphate <=> D-1-Aminopropan-2-ol O-phosphate + CO2 (R06530, EC 4.1.1.81). Catalysed by threonine-phosphate decarboxylase: Mzhil_1402.

Name of this pathway: Porphyrin metabolism - Methanosalsum zhilinae
KEGG pathway mzh00860
Class: Metabolism > Metabolism of cofactors and vitamins

Porphyrins are a group of chemical compounds with the backbone ring structure consisting of four linked pyrrole units. Metal complexes of porphyrins, as well as those of corrinoids with the one-carbon shorter ring structure, play important biological roles. They include iron-containing heme, magnesium-containing chlorophyll, nickel-containing coenzyme F430 and cobalt-containing cobamide (such as vitamin B12 coenzyme) as shown in this map.

Modules complete in this genome:
* Heme biosynthesis, archaea, siroheme => heme (M00847)
* Coenzyme F430 biosynthesis, sirohydrochlorin => coenzyme F430 (M00836)
